2341080.3 (emmamglass/ProbioticsAndWomensHealth): Carbon fixation in photosynthetic organisms
Organism: Mycobacterium pseudokansasii
3 reactions and 3 genes.
The model file names no subsystems; reactions are grouped by the subsystem or pathway that their identifiers have in BiGG, VMH, KEGG or MetaCyc, so a group may be only a fragment of its pathway.
Identifiers like mkn:MKAN_00575 are KEGG genes, often of other species, which seem to stand in for this genome's matching genes.

1. D-fructose-6-phosphate D-erythrose-4-phosphate-lyase (adding phosphate, acetyl-phosphate-forming), EC 4.1.2.22
   6-O-phosphonato-beta-D-fructofuranose + Phosphate → H2O + Acetylphosphate + D-Erythrose4-phosphate  (cytosol)
   Genes: mkn:MKAN_00575

2. Sedoheptulose 1,7-Bisphosphate D-Glyceraldehyde-3-Phosphate-Lyase, EC 4.1.2.-, 4.1.2.13
   Glycerone-phosphate + D-Erythrose4-phosphate ⇌ Sedoheptulose 1,7-bisphosphate  (cytosol)
   Genes: mkn:MKAN_17620

3. Transketolase, Putative, EC 2.2.1.1
   D-fructose-6-phosphate + Glyceraldehyde3-phosphate ⇌ D-Xylulose5-phosphate + D-Erythrose4-phosphate  (cytosol)
   Genes: mkn:MKAN_27020